Vitamin B6 metabolism in Prevotella dentasini JCM 15908
Subsystem of AGORA2 Prevotella dentasini JCM 15908, a genome-scale metabolic model of Prevotella dentasini JCM 15908, version 2.01. It holds 9 reactions and 7 genes.
Reactions are grouped by the subsystem they have in other AGORA2 strains.

- D-Erythrose 4-phosphate + Water + Nicotinamide adenine dinucleotide <-> 4-Phospho-D-erythronate + 2 proton + Nicotinamide adenine dinucleotide - reduced in the cytoplasm. Erythrose 4-phosphate dehydrogenase (EC 1.2.1.72), encoded by JCM15908_RS02545.
- Glyceraldehyde 3-phosphate + L-glutamine + D-ribulose 5-phosphate(2-) -> L-glutamate + 3 Water + proton + hydrogenphosphate + Pyridoxal 5-phosphate in the cytoplasm. Pyridoxine biosynthesis glutamine amidotransferase (EC 2.4.2.-), encoded by JCM15908_RS00140 or JCM15908_RS00135.
- L-glutamate + 2-Oxo-3-hydroxy-4-phosphobutanoate <-> 2-Oxoglutarate + O-Phospho-4-hydroxy-L-threonine in the cytoplasm. O-Phospho-4-hydroxy-L-threonine:2-oxoglutarate aminotransferase (EC 2.6.1.52), encoded by JCM15908_RS03135.
- Nicotinamide adenine dinucleotide + O-Phospho-4-hydroxy-L-threonine <-> 2-Amino-3-oxo-4-phosphonooxybutyrate + proton + Nicotinamide adenine dinucleotide - reduced in the cytoplasm. NAD-dependent threonine 4-phosphate dehydrogenase (EC 1.1.1.262), encoded by JCM15908_RS05360.
- ATP + Pyridoxamine -> ADP + proton + Pyridoxamine 5-phosphate in the cytoplasm. Pyridoxamine Kinase (EC 2.7.1.35), encoded by JCM15908_RS04455.
- Water + O2 + Pyridoxamine 5-phosphate -> Hydrogen peroxide + Ammonium + Pyridoxal 5-phosphate in the cytoplasm. Pyridoxamine 5-Phosphate Oxidase (EC 1.4.3.5), encoded by JCM15908_RS02705.
- ATP + Pyridoxal -> ADP + proton + Pyridoxal 5-phosphate in the cytoplasm. Pyridoxal Kinase (EC 2.7.1.35), encoded by JCM15908_RS04455.
- ATP + Pyridoxine -> ADP + proton + Pyridoxine 5-phosphate in the cytoplasm. Pyridoxine Kinase (EC 2.7.1.35), encoded by JCM15908_RS04455.
- O2 + Pyridoxine 5-phosphate -> Hydrogen peroxide + Pyridoxal 5-phosphate in the cytoplasm. Pyridoxine 5-Phosphate Oxidase (EC 1.4.3.5), encoded by JCM15908_RS02705.